Organism: Cladophialophora immunda. Proteins placed by automatic annotation (unreviewed entries).

Sub-pathway: N-acetyl-alpha-D-glucosamine 1-phosphate from alpha-D-glucosamine 6-phosphate (route I)
Step 1 of 2: glucosamine-phosphate N-acetyltransferase (EC 2.3.1.4). Genes: PV07_06866 (A0A0D2C9H0), PV07_02727 (A0A0D2CIV6)
  D-glucosamine 6-phosphate + acetyl-CoA = N-acetyl-D-glucosamine 6-phosphate + CoA + H(+) [RHEA:10292]
Step 2 of 2: phosphoacetylglucosamine mutase (EC 5.4.2.3). Genes: PV07_09753 (A0A0D2CKI0)
  N-acetyl-alpha-D-glucosamine 1-phosphate = N-acetyl-D-glucosamine 6-phosphate [RHEA:23804]

Sub-pathway: alpha-D-glucosamine 6-phosphate from D-fructose 6-phosphate
Step 1 of 1: glutamine--fructose-6-phosphate transaminase (isomerizing) (EC 2.6.1.16). Genes: PV07_05996 (A0A0D2AY62)
  D-fructose 6-phosphate + L-glutamine = D-glucosamine 6-phosphate + L-glutamate [RHEA:13237]

Pathway: UDP-N-acetyl-alpha-D-glucosamine biosynthesis (nucleotide-sugar biosynthesis) in Cladophialophora immunda.
